A KEGG organism pathway
Organism: Arthrobacter alpinus A3 (Prokaryotes > Bacteria > Actinomycetota > Arthrobacter)
The steps and any description are KEGG's general ones. This genome's genes are matched to them by orthology.

Reaction sequence 1
1. D-Glucose 1-phosphate => dTDP-glucose. dTTP + D-Glucose 1-phosphate <=> Diphosphate + dTDP-glucose (R02328, EC 2.7.7.24). Catalysed by glucose-1-phosphate thymidylyltransferase: MB46_11455.
2. dTDP-glucose => dTDP-4-oxo-6-deoxy-D-glucose. dTDP-glucose <=> dTDP-4-oxo-6-deoxy-D-glucose + H2O (R06513, EC 4.2.1.46). Catalysed by dTDP-glucose 4,6-dehydratase: MB46_11400.
3. dTDP-4-oxo-6-deoxy-D-glucose <=> dTDP-4-dehydro-beta-L-rhamnose (R06514, EC 5.1.3.13). Catalysed by dTDP-4-dehydrorhamnose 3,5-epimerase/reductase: MB46_11395.
4. dTDP-4-dehydro-beta-L-rhamnose => dTDP-L-rhamnose. dTDP-L-rhamnose + NADP+ <=> dTDP-4-dehydro-beta-L-rhamnose + NADPH + H+ (R02777, EC 1.1.1.133). Catalysed by dTDP-4-dehydrorhamnose 3,5-epimerase/reductase: MB46_11395.

Further reactions
  D-Glucose 1-phosphate <=> D-Glucose 6-phosphate (R08639, EC 5.4.2.2). Catalysed by phosphoglucomutase: MB46_15610.
  D-Glucose 6-phosphate <=> 1D-myo-Inositol 3-phosphate (R07324, EC 5.5.1.4). Catalysed by myo-inositol-1-phosphate synthase: MB46_13210.
  1D-myo-Inositol 3-phosphate => myo-Inositol. 1D-myo-Inositol 3-phosphate + H2O <=> myo-Inositol + Orthophosphate (R01187, EC 3.1.3.25). Catalysed by myo-inositol-1(or 4)-monophosphatase: MB46_02975, MB46_01065.
  myo-Inositol => 2,4,6/3,5-Pentahydroxycyclohexanone. myo-Inositol + NAD+ <=> 2,4,6/3,5-Pentahydroxycyclohexanone + NADH + H+ (R01183, EC 1.1.1.18). Catalysed by myo-inositol 2-dehydrogenase / D-chiro-inositol 1-dehydrogenase: MB46_00305, MB46_09790.
  D-Glucose => D-Glucose 6-phosphate. ATP + D-Glucose <=> ADP + D-Glucose 6-phosphate (R00299, EC 2.7.1.2). Catalysed by glucokinase: MB46_10190, MB46_03135, MB46_18765, MB46_08345.

The pathway described above: Streptomycin biosynthesis - Arthrobacter alpinus A3
KEGG pathway arw00521
Class: Metabolism > Biosynthesis of other secondary metabolites

Streptomycin is an aminocyclitol-aminoglycoside antibiotic produced by Streptomyces griseus. Streptomycin consists of aminocyclitol (streptidine), 6-deoxyhexose (streptose), and N-methyl-L-glucosamine moieties, which are formed by independent biosynthetic pathways. All of the moieties are derived from D-glucose. The streptidine moiety is synthesized via myo-inositol, which is then oxidized at C-1 and transaminated to give scyllo-inosamine. After phosphorylation, the compound is transamidinated by arginine. The same procedure is repeated at the C-3 position. The streptose moiety is made from D-glucose via a dTDP-glucose pathway. The exact biosynthetic route for the N-methyl-L-glucosamine moiety is unknown, though the biosynthetic gene cluster have been proposed.

Modules complete in this genome
  dTDP-L-Rha biosynthesis, Glc-1P => dTDP-L-Rha (M00793)
